Cobalamin transport and metabolism - Phytophthora sojae
KEGG pathway psoj04980
Organism: Phytophthora sojae (Eukaryotes > Protists > Stramenopiles > Oomycetes)
Projected from a reference pathway through KEGG orthologs, so not all of it need apply to this organism.
Class: Organismal Systems > Digestive system

[Interactions and regulation (reference wiring, genes placed by orthology)]
  PHYSODRAFT_285842 [MMAB] activates Cob(II)alamin by binding.
  Cobamide coenzyme activates PHYSODRAFT_542262 [MUT].
  Cobamide coenzyme binds PHYSODRAFT_315055 [MMAA].
  PHYSODRAFT_315055 [MMAA] binds PHYSODRAFT_542262 [MUT].
  Cob(II)alamin binds PHYSODRAFT_314054 [MMADHC].
  Cob(II)alamin activates PHYSODRAFT_314054 [MMADHC] by binding.
  PHYSODRAFT_314054 [MMADHC] changes state to Cob(II)alamin.
  [Methionine synthase]-cob(II)alamin activates PHYSODRAFT_359519 [MTRR] by binding.

[Genes]
  PHYSODRAFT_313428: putative methyltetrahydrofolate-homocysteine S-methyltransferase [K00548; EC 2.1.1.13]
  PHYSODRAFT_359519: hypothetical protein [K00597; EC 1.16.1.8]
  PHYSODRAFT_285842: hypothetical protein [K00798; EC 2.5.1.17]
  PHYSODRAFT_542262: hypothetical protein [K01847; EC 5.4.99.2]
  PHYSODRAFT_315055: hypothetical protein [K07588; EC 3.6.5.-]
  PHYSODRAFT_314054: hypothetical protein [K26006]
